# Cagra.1472s0007 targets

Organism: Capsella grandiflora
Source: PlantRegMap
Method: promoter motif matches that lie in conserved elements or pass the FunTFBS conservation filter

Targets with a functional binding site (FunTFBS) (32):
Cagra.0050s0017 Cagra.0050s0023 Cagra.0259s0013 Cagra.0259s0014 Cagra.0316s0071 Cagra.0605s0007 Cagra.0686s0016 Cagra.0891s0045 Cagra.0891s0046 Cagra.0946s0012 Cagra.0946s0013 Cagra.1157s0005 Cagra.1393s0006 Cagra.15018s0004 Cagra.15822s0014 Cagra.1655s0030 Cagra.1796s0003 Cagra.1961s0053 Cagra.1968s0112 Cagra.1968s0151 Cagra.2104s0003 Cagra.2171s0009 Cagra.2310s0007 Cagra.2374s0070 Cagra.2468s0006
Cagra.3356s0016 Cagra.3631s0012 Cagra.4396s0009 Cagra.4734s0001 Cagra.6119s0001 Cagra.7254s0005 Cagra.9490s0021

Targets with a motif in a conserved element (80):
Cagra.10427s0039, Cagra.4006s0034, Cagra.1968s0068, Cagra.6624s0038, Cagra.0084s0028, Cagra.1361s0016, Cagra.5414s0030, Cagra.0380s0045, Cagra.15509s0001, Cagra.13578s0004, Cagra.0551s0050, Cagra.4909s0004, Cagra.1561s0007, Cagra.0684s0006, Cagra.1157s0022, Cagra.1671s0262, Cagra.7254s0009, Cagra.1595s0009, Cagra.9571s0002, Cagra.6133s0033, Cagra.1961s0058, Cagra.2093s0006, Cagra.4247s0010, Cagra.6845s0071, Cagra.1671s0217,
Cagra.4894s0013, Cagra.5647s0004, Cagra.0917s0066, Cagra.1912s0005, Cagra.0404s0012, Cagra.8874s0005, Cagra.11220s0006, Cagra.1365s0106, Cagra.0007s0063, Cagra.0551s0043, Cagra.3706s0020, Cagra.1671s0409, Cagra.0891s0007, Cagra.14921s0002, Cagra.6845s0070, Cagra.0799s0026, Cagra.12428s0015, Cagra.2350s0075, Cagra.0917s0075, Cagra.1365s0040, Cagra.0202s0038, Cagra.0026s0031, Cagra.1365s0083, Cagra.0568s0151, Cagra.15487s0003,
Cagra.1561s0006, Cagra.1671s0216, Cagra.7526s0027, Cagra.4845s0007, Cagra.0259s0005, Cagra.0878s0007, Cagra.4396s0065, Cagra.1696s0046, Cagra.5647s0052, Cagra.1744s0009, Cagra.1968s0126, Cagra.8346s0003, Cagra.0706s0011, Cagra.4395s0157, Cagra.2374s0016, Cagra.1968s0131, Cagra.1085s0004, Cagra.0664s0036, Cagra.1961s0086, Cagra.6994s0001, Cagra.2350s0034, Cagra.1225s0034, Cagra.2238s0032, Cagra.0380s0071, Cagra.0342s0032,
Cagra.2240s0005, Cagra.0402s0022, Cagra.4894s0012, Cagra.1268s0023, Cagra.2104s0009
